Uracil degradation via oxidative pathway in Geodermatophilus ruber

Class: Pyrimidine metabolism. Proteins placed by automatic annotation (unreviewed entries).

Sub-pathway: malonate and urea from uracil
Step 2 of 3: barbiturase (EC 3.5.2.1). Genes: SAMN04488085_1186 (A0A1I4KKG9)
  barbiturate + H2O = 3-oxo-3-ureidopropanoate [RHEA:18653]
